# Polycomb repressive complex - Pipistrellus kuhlii (Kuhl's pipistrelle)
KEGG pathway pkl03083
Organism: Pipistrellus kuhlii (Kuhl's pipistrelle) (Eukaryotes > Animals > Mammals > Chiroptera)
Projected from a reference pathway through KEGG orthologs, so not all of it need apply to this organism.
Class: Genetic Information Processing > Chromosome

Genes
* 118708118: S-phase kinase-associated protein 1-like [K03094]
* 118708719: S-phase kinase-associated protein 1 [K03094]
* SKP1 (118711893): S-phase kinase-associated protein 1 [K03094]
* 118712644: S-phase kinase-associated protein 1-like [K03094]
* CSNK2B (118705336): casein kinase II subunit beta [K03115]
* MAX (118716611): protein max isoform X1 [K04453]
* CREBBP (118703341): CREB-binding protein isoform X1 [K04498; EC 2.3.1.48]
* EP300 (118728280): histone acetyltransferase p300 isoform X1 [K04498; EC 2.3.1.48]
* TFDP1 (118729140): transcription factor Dp-1 [K04683]
* HDAC2 (118705602): histone deacetylase 2 isoform X1 [K06067; EC 3.5.1.98]
* HDAC1 (118723755): histone deacetylase 1 isoform X1 [K06067; EC 3.5.1.98]
* UBE2D3 (118703443): ubiquitin-conjugating enzyme E2 D3 isoform X1 [K06689; EC 2.3.2.23]
* 118708015: ubiquitin-conjugating enzyme E2 D2-like [K06689; EC 2.3.2.23]
* UBE2D2 (118711653): ubiquitin-conjugating enzyme E2 D2 [K06689; EC 2.3.2.23]
* UBE2D4 (118718000): ubiquitin-conjugating enzyme E2 D4 isoform X1 [K06689; EC 2.3.2.23]
* UBE2D1 (118719239): ubiquitin-conjugating enzyme E2 D1 isoform X1 [K06689; EC 2.3.2.23]
* 118719965: ubiquitin-conjugating enzyme E2 D2-like isoform X1 [K06689; EC 2.3.2.23]
* BAP1 (118715159): ubiquitin carboxyl-terminal hydrolase BAP1 isoform X1 [K08588; EC 3.4.19.12]
* YY1 (118704224): transcriptional repressor protein YY1 isoform X1 [K09201]
* E2F6 (118717050): transcription factor E2F6 [K09390]
* FOXK2 (118704492): forkhead box protein K2 isoform X1 [K09404]
* FOXK1 (118710774): LOW QUALITY PROTEIN: forkhead box protein K1 [K09404]
* OGT (118704144): UDP-N-acetylglucosamine--peptide N-acetylglucosaminyltransferase 110 kDa subunit isoform X1 [K09667; EC 2.4.1.255]
* KDM2A (118706967): lysine-specific demethylase 2A isoform X1 [K10276; EC 1.14.11.27]
* KDM2B (118725299): lysine-specific demethylase 2B isoform X1 [K10276; EC 1.14.11.27]
* RING1 (118705662): E3 ubiquitin-protein ligase RING1 [K10695; EC 2.3.2.27]
* RNF2 (118721391): E3 ubiquitin-protein ligase RING2 [K10695; EC 2.3.2.27]
* RBBP4 (118723756): histone-binding protein RBBP4 [K10752]
* EZH2 (118714189): histone-lysine N-methyltransferase EZH2 isoform X1 [K11430; EC 2.1.1.356]
* CBX4 (118704499): E3 SUMO-protein ligase CBX4 isoform X1 [K11452; EC 2.3.2.-]
* CBX6 (118729858): chromobox protein 6 [K11453]
* CBX7 (118728853): chromobox protein 7 [K11454]
* CBX8 (118704527): chromobox protein 8 [K11455]
* PHC1 (118729846): polyhomeotic-like protein 1 [K11456]
* PHC2 (118724789): polyhomeotic-like protein 2 [K11457]
* PHC3 (118722375): polyhomeotic-like protein 3 [K11458]
* BMI1 (118731315): polycomb complex protein BMI-1 isoform X1 [K11459]
* PCGF2 (118702182): polycomb group RING finger protein 2 [K11460]
* SCMH1 (118723569): polycomb protein SCMH1 [K11461]
* EED (118712575): polycomb protein EED [K11462]
* SUZ12 (118728037): polycomb protein SUZ12 [K11463]
* SCML1 (118719802): sex comb on midleg-like protein 1 [K11464]
* SCML2 (118719912): sex comb on midleg-like protein 2 [K11465]
* PHF1 (118705656): PHD finger protein 1 isoform X1 [K11467]
* YAF2 (118730821): YY1-associated factor 2 [K11468]
* RYBP (118714008): RING1 and YY1-binding protein [K11469]
* PCGF6 (118719431): polycomb group RING finger protein 6 [K11470]
* ASXL1 (118707920): additional sex combs-like protein [K11471]
* ASXL3 (118708078): additional sex combs-like protein [K11471]
* ASXL2 (118717231): additional sex combs-like protein [K11471]
* JARID2 (118724599): protein Jumonji [K11478]
* AURKB (118726862): aurora kinase B isoform X1 [K11479; EC 2.7.11.1]
* MTF2 (118724590): metal-response element-binding transcription factor 2 isoform X1 [K11485]
* PHF19 (118716102): PHD finger protein 19 isoform X1 [K11486]
* PCGF1 (118717567): polycomb group RING finger protein 1 [K11487]
* PCGF3 (118707178): polycomb group RING finger protein 3 [K11488]
* PCGF5 (118719283): polycomb group RING finger protein 5 [K11489]
* CBX3 (118727853): chromobox protein 3 [K11586]
* RBBP7 (118719799): histone-binding protein RBBP7 [K11659]
* DCAF7 (118726629): DDB1- and CUL4-associated factor 7 [K11805]
* USP7 (118702775): ubiquitin carboxyl-terminal hydrolase 7 isoform X1 [K11838; EC 3.4.19.12]
* USP45 (118705366): ubiquitin carboxyl-terminal hydrolase 45 isoform X1 [K11844; EC 3.4.19.12]
* USP16 (118716008): ubiquitin carboxyl-terminal hydrolase 16 isoform X1 [K11844; EC 3.4.19.12]
* TEX10 (118716256): pre-rRNA-processing protein IPI1 [K14827]
* WDR5 (118707046): COMPASS component SWD3 [K14963]
* WDR5B (118724392): COMPASS component SWD3 [K14963]
* HCFC1 (118714713): host cell factor 1 isoform X1 [K14966]
* EZH1 (118726309): histone-lysine N-methyltransferase EZH1 [K17451; EC 2.1.1.356]
* AEBP2 (118728804): zinc finger protein AEBP2 isoform X1 [K17452]
* AUTS2 (118703883): autism susceptibility gene 2 protein [K23214]
* BCOR (118731727): bcl-6 corepressor [K23215]
* MBD5 (118709270): methyl-CpG-binding domain protein 5 [K23219]
* MGA (118723207): MAX gene-associated protein [K23399]
* BCORL1 (118722222): BCL-6 corepressor-like protein 1 [K26199]
* FBRS (118704825): fibrosin-1 [K26253]
* FBRSL1 (118716855): fibrosin-1-like protein [K26254]
* EPOP (118702071): elongin BC and Polycomb repressive complex 2-associated protein [K26259]
* LCOR (118719344): ligand-dependent corepressor [K26260]
* SFMBT1 (118715132): scm-like with four MBT domains protein [K26269]
* SFMBT2 (118732177): scm-like with four MBT domains protein [K26269]
* MBD6 (118730258): methyl-CpG-binding domain protein 6 [K26585]
